MapMan bin: Protein translocation > endoplasmic reticulum > co-translational insertion system > accessory component TPR7
Species: Panicum hallii
Database: MapMan bin assignment (PLAZA 5.0)
Identifier: 23.3.1.6
Parent bin: Protein translocation > endoplasmic reticulum > co-translational insertion system

Genes assigned to this bin (1):
- Pahal.2G032600
